# Protein biosynthesis > organelle translation machineries > peptide deformylation > PDF formylmethionine deformylase

Organism: Arabidopsis thaliana
Source: MapMan bin assignment (Mercator4 X4, Ensembl Plants 39)

Genes assigned to this bin (1):
- PDF1B (peptide deformylase 1B)

Identifier: 17.6.6.1
Parent bin: Protein biosynthesis > organelle translation machineries > peptide deformylation
